TCA cycle in Paraphotobacterium marinum NSCS20N07D

Genome GCF_002216855.1 (Gammaproteobacteria); 10 of 16 orthologous groups present.

- Icd, Isocitrate dehydrogenase (COG0538; EC 1.1.1.42): CF386_RS00590 (WP_089073732.1, 415 aa)
  D-threo-isocitrate + NADP(+) = 2-oxoglutarate + CO2 + NADPH
- SucA, 2-oxoglutarate dehydrogenase complex, dehydrogenase (E1) component (COG0567; EC 1.2.4.2): CF386_RS05765 (WP_089073454.1, 936 aa)
  N(6)-[(R)-lipoyl]-L-lysyl-[protein] + 2-oxoglutarate + H(+) = N(6)-[(R)-S(8)-succinyldihydrolipoyl]-L-lysyl-[protein] + CO2
- SucD, Succinyl-CoA synthetase, alpha subunit (COG0074; EC 6.2.1.5): CF386_RS05780 (WP_089073457.1, 286 aa)
  succinate + ATP + CoA = succinyl-CoA + ADP + phosphate
- SucC, Succinyl-CoA synthetase, beta subunit (COG0045; EC 6.2.1.5): CF386_RS05775 (WP_089073456.1, 387 aa)
  succinate + ATP + CoA = succinyl-CoA + ADP + phosphate
- SdhA, Succinate dehydrogenase, flavoprotein subunit (COG1053; EC 1.3.5.1): CF386_RS05755 (WP_089073452.1, 588 aa)
  a quinone + succinate = fumarate + a quinol
- SdhB/FrdB, Succinate dehydrogenase, Fe-S protein subunit (COG0479; EC 1.3.5.1): CF386_RS05760 (WP_089073453.1, 237 aa)
  a quinone + succinate = fumarate + a quinol
- TtdA, Fumarate hydratase class I, N-terminal domain (COG1951; EC 4.2.1.2): CF386_RS06240 (WP_089073538.1, 510 aa)
  (S)-malate = fumarate + H2O
- FumA, Fumarate hydratase class I, C-terminal domain (COG1838; EC 4.2.1.2): CF386_RS06240 (WP_089073538.1, 510 aa)
  (S)-malate = fumarate + H2O
- FumC, Fumarase hydratase, class II (COG0114; EC 4.2.1.2): CF386_RS08280 (WP_089073964.1, 468 aa), CF386_RS10380 (WP_089074365.1, 460 aa)
  (S)-malate = fumarate + H2O
- Mdh, Malate dehydrogenase (COG0039; EC 1.1.1.37): CF386_RS04240 (WP_089073187.1, 315 aa)
  (S)-malate + NAD(+) = oxaloacetate + NADH + H(+)
Not found in this genome: GltA (COG0372), AcnA (COG1048), AcnB (COG1049), IcdM (COG2838), LeuB (COG0473), AllD (COG2055)
